# Terpenoid backbone biosynthesis - Vigna angularis (adzuki bean)
KEGG pathway var00900
Organism: Vigna angularis (adzuki bean) (Eukaryotes > Plants > Eudicots > Pea family)
Genes are placed on KEGG's reference pathway by orthology. The organism may not use every step.
Class: Metabolism > Metabolism of terpenoids and polyketides

Terpenoids, also known as isoprenoids, are a large class of natural products consisting of isoprene (C5) units. There are two biosynthetic pathways, the mevalonate pathway and the non-mevalonate pathway or the MEP/DOXP pathway, for the terpenoid building blocks: isopentenyl diphosphate (IPP) and dimethylallyl diphosphate (DMAPP). The action of prenyltransferases then generates higher-order building blocks: geranyl diphosphate (GPP), farsenyl diphosphate (FPP), and geranylgeranyl diphosphate (GGPP), which are the precursors of monoterpenoids (C10), sesquiterpenoids (C15), and diterpenoids (C20), respectively. Condensation of these building blocks gives rise to the precursors of sterols (C30) and carotenoids (C40). The MEP/DOXP pathway is absent in higher animals and fungi, but in green plants the MEP/DOXP and mevalonate pathways co-exist in separate cellular compartments. The MEP/DOXP pathway, operating in the plastids, is responsible for the formation of essential oil monoterpenes and linalyl acetate, some sesquiterpenes, diterpenes, and carotenoids and phytol. The mevalonate pathway, operating in the cytosol, gives rise to triterpenes, sterols, and most sesquiterpenes.

## C5 isoprenoid biosynthesis, non-mevalonate pathway (module M00096, complete in this genome)
1) D-Glyceraldehyde 3-phosphate + Pyruvate <=> 1-Deoxy-D-xylulose 5-phosphate. Pyruvate + D-Glyceraldehyde 3-phosphate <=> 1-Deoxy-D-xylulose 5-phosphate + CO2 (R05636, EC 2.2.1.7). Catalysed by 1-deoxy-D-xylulose-5-phosphate synthase: 108319485, 108322180, 108331862, 108332005, 108335860, 108343561.
2) 1-Deoxy-D-xylulose 5-phosphate => 2-C-Methyl-D-erythritol 4-phosphate. 2-C-Methyl-D-erythritol 4-phosphate + NADP+ <=> 1-Deoxy-D-xylulose 5-phosphate + NADPH + H+ (R05688, EC 1.1.1.267). Catalysed by 1-deoxy-D-xylulose-5-phosphate reductoisomerase: 108332626, 108347085.
3) 2-C-Methyl-D-erythritol 4-phosphate => 4-(Cytidine 5'-diphospho)-2-C-methyl-D-erythritol. 2-C-Methyl-D-erythritol 4-phosphate + CTP <=> 4-(Cytidine 5'-diphospho)-2-C-methyl-D-erythritol + Diphosphate (R05633, EC 2.7.7.60). Catalysed by 2-C-methyl-D-erythritol 4-phosphate cytidylyltransferase: 108321897.
4) 4-(Cytidine 5'-diphospho)-2-C-methyl-D-erythritol => 2-Phospho-4-(cytidine 5'-diphospho)-2-C-methyl-D-erythritol. 4-(Cytidine 5'-diphospho)-2-C-methyl-D-erythritol + ATP <=> 2-Phospho-4-(cytidine 5'-diphospho)-2-C-methyl-D-erythritol + ADP (R05634, EC 2.7.1.148). Catalysed by 4-diphosphocytidyl-2-C-methyl-D-erythritol kinase: 108343791.
5) 2-Phospho-4-(cytidine 5'-diphospho)-2-C-methyl-D-erythritol => 2-C-Methyl-D-erythritol 2,4-cyclodiphosphate. 2-Phospho-4-(cytidine 5'-diphospho)-2-C-methyl-D-erythritol <=> 2-C-Methyl-D-erythritol 2,4-cyclodiphosphate + CMP (R05637, EC 4.6.1.12). Catalysed by 2-C-methyl-D-erythritol 2,4-cyclodiphosphate synthase: 108320320.
6) 2-C-Methyl-D-erythritol 2,4-cyclodiphosphate => 1-Hydroxy-2-methyl-2-butenyl 4-diphosphate. 2-C-Methyl-D-erythritol 2,4-cyclodiphosphate + 2 Reduced ferredoxin <=> 1-Hydroxy-2-methyl-2-butenyl 4-diphosphate + H2O + 2 Oxidized ferredoxin (R08689, EC 1.17.7.1). Catalysed by (E)-4-hydroxy-3-methylbut-2-enyl-diphosphate synthase: 108334232. Alternatively: 1-Hydroxy-2-methyl-2-butenyl 4-diphosphate + H2O + Oxidized flavodoxin <=> 2-C-Methyl-D-erythritol 2,4-cyclodiphosphate + Reduced flavodoxin (R10859, EC 1.17.7.3). Catalysed by (E)-4-hydroxy-3-methylbut-2-enyl-diphosphate synthase: 108334232.
7) 1-Hydroxy-2-methyl-2-butenyl 4-diphosphate => Isopentenyl diphosphate. 1-Hydroxy-2-methyl-2-butenyl 4-diphosphate + 2 Reduced ferredoxin + 2 H+ <=> Isopentenyl diphosphate + 2 Oxidized ferredoxin + H2O (R05884, EC 1.17.7.4). Catalysed by 4-hydroxy-3-methylbut-2-en-1-yl diphosphate reductase: 108340401.
8) Isopentenyl diphosphate <=> Dimethylallyl diphosphate (R01123, EC 5.3.3.2). Catalysed by isopentenyl-diphosphate Delta-isomerase: 108329513.

## C5 isoprenoid biosynthesis, mevalonate pathway (module M00095, complete in this genome)
1) Acetyl-CoA <=> Acetoacetyl-CoA. 2 Acetyl-CoA <=> CoA + Acetoacetyl-CoA (R00238, EC 2.3.1.9). Catalysed by acetyl-CoA C-acetyltransferase: 108321224, 108322514, 108323923, 108337852.
2) Acetoacetyl-CoA + Acetyl-CoA => (S)-3-Hydroxy-3-methylglutaryl-CoA. (S)-3-Hydroxy-3-methylglutaryl-CoA + CoA <=> Acetyl-CoA + H2O + Acetoacetyl-CoA (R01978, EC 2.3.3.10). Catalysed by hydroxymethylglutaryl-CoA synthase: 108326113, 108336043, 108344789.
3) (S)-3-Hydroxy-3-methylglutaryl-CoA => (R)-Mevalonate. (R)-Mevalonate + CoA + 2 NADP+ <=> (S)-3-Hydroxy-3-methylglutaryl-CoA + 2 NADPH + 2 H+ (R02082, EC 1.1.1.34). Catalysed by hydroxymethylglutaryl-CoA reductase (NADPH): 108323852, 108336049, 108338409, 108343207.
4) (R)-Mevalonate => (R)-5-Phosphomevalonate. ATP + (R)-Mevalonate <=> ADP + (R)-5-Phosphomevalonate (R02245, EC 2.7.1.36). Catalysed by mevalonate kinase: 108340978.
5) (R)-5-Phosphomevalonate => (R)-5-Diphosphomevalonate. ATP + (R)-5-Phosphomevalonate <=> ADP + (R)-5-Diphosphomevalonate (R03245, EC 2.7.4.2). Catalysed by phosphomevalonate kinase: 108331767.
6) (R)-5-Diphosphomevalonate => Isopentenyl diphosphate. ATP + (R)-5-Diphosphomevalonate <=> ADP + Orthophosphate + Isopentenyl diphosphate + CO2 (R01121, EC 4.1.1.33). Catalysed by diphosphomevalonate decarboxylase: 108326481.
7) Isopentenyl diphosphate <=> Dimethylallyl diphosphate. Reaction R01123 (108329513), as in step 8 of module M00096.

## C10-C20 isoprenoid biosynthesis, bacteria (module M00364, complete in this genome)
1) Dimethylallyl diphosphate + Isopentenyl diphosphate => Geranyl diphosphate. Dimethylallyl diphosphate + Isopentenyl diphosphate <=> Diphosphate + Geranyl diphosphate (R01658, EC 2.5.1.1). Catalysed by farnesyl diphosphate synthase: 108341763; geranylgeranyl diphosphate synthase, type II: 108323772, 108335695, 108337681, 108347877; geranyl diphosphate synthase: 108323900.
2) Geranyl diphosphate + Isopentenyl diphosphate => trans,trans-Farnesyl diphosphate. Geranyl diphosphate + Isopentenyl diphosphate <=> Diphosphate + trans,trans-Farnesyl diphosphate (R02003, EC 2.5.1.10). Catalysed by farnesyl diphosphate synthase: 108341763; geranylgeranyl diphosphate synthase, type II: 108323772, 108335695, 108337681, 108347877.
3) trans,trans-Farnesyl diphosphate + Isopentenyl diphosphate => Geranylgeranyl diphosphate. trans,trans-Farnesyl diphosphate + Isopentenyl diphosphate <=> Diphosphate + Geranylgeranyl diphosphate (R02061, EC 2.5.1.29). Catalysed by geranylgeranyl diphosphate synthase, type II: 108323772, 108335695, 108337681, 108347877.

## Further reactions
  Isopentenyl phosphate => Isopentenyl diphosphate. ATP + Isopentenyl phosphate <=> ADP + Isopentenyl diphosphate (R10093, EC 2.7.4.26). Catalysed by isopentenyl phosphate kinase: 108336004.
  Dimethylallyl diphosphate => Isoprene. Dimethylallyl diphosphate <=> Isoprene + Diphosphate (R08199, EC 4.2.3.27). Catalysed by isoprene synthase: 108332923, 108339360, 108339363, 128196718.
  1-Hydroxy-2-methyl-2-butenyl 4-diphosphate => Dimethylallyl diphosphate. Dimethylallyl diphosphate + 2 Oxidized ferredoxin + H2O <=> 1-Hydroxy-2-methyl-2-butenyl 4-diphosphate + 2 Reduced ferredoxin + 2 H+ (R08210, EC 1.17.7.4). Catalysed by 4-hydroxy-3-methylbut-2-en-1-yl diphosphate reductase: 108340401.
  Geranyl diphosphate => all-trans-Nonaprenyl diphosphate. Geranyl diphosphate + 7 Isopentenyl diphosphate <=> all-trans-Nonaprenyl diphosphate + 7 Diphosphate (R09250, EC 2.5.1.84). Catalysed by all-trans-nonaprenyl-diphosphate synthase: 108334430.
  trans,trans-Farnesyl diphosphate => ditrans,polycis-Polyprenyl diphosphate. trans,trans-Farnesyl diphosphate + n Isopentenyl diphosphate <=> ditrans,polycis-Polyprenyl diphosphate + n Diphosphate (R05556, EC 2.5.1.87). Catalysed by ditrans,polycis-polyprenyl diphosphate synthase: 108329315, 108330105, 108332126, 108344126, 108345260.
  (2E,6E)-Farnesol => trans,trans-Farnesyl phosphate. (2E,6E)-Farnesol + CTP <=> trans,trans-Farnesyl phosphate + CDP (R09849, EC 2.7.1.216). Catalysed by farnesol kinase: 108341074.
  trans,trans-Farnesyl diphosphate => S-Farnesyl protein. trans,trans-Farnesyl diphosphate + Protein-cysteine <=> S-Farnesyl protein + Diphosphate (R09844, EC 2.5.1.58). Catalysed by protein farnesyltransferase subunit beta: 108343850; protein farnesyltransferase/geranylgeranyltransferase type-1 subunit alpha: 108332340.
  S-Farnesyl protein => Protein C-terminal S-farnesyl-L-cysteine. S-Farnesyl protein + H2O <=> Protein C-terminal S-farnesyl-L-cysteine + Peptide (R09845, EC 3.4.24.84). Catalysed by STE24 endopeptidase: 108329170; intramembrane prenyl-peptidase: 108324125.
  Protein C-terminal S-farnesyl-L-cysteine => Protein C-terminal S-farnesyl-L-cysteine methyl ester. S-Adenosyl-L-methionine + Protein C-terminal S-farnesyl-L-cysteine <=> S-Adenosyl-L-homocysteine + Protein C-terminal S-farnesyl-L-cysteine methyl ester (R04496, EC 2.1.1.100). Catalysed by protein-S-isoprenylcysteine O-methyltransferase: 108344723.
  Protein C-terminal S-farnesyl-L-cysteine methyl ester => Protein C-terminal S-farnesyl-L-cysteine. Protein C-terminal S-farnesyl-L-cysteine + Methanol <=> Protein C-terminal S-farnesyl-L-cysteine methyl ester + H2O (R09846, EC 3.1.1.-). Catalysed by prenylcysteine alpha-carboxyl methylesterase: 108323913, 108345945.
  Farnesylcysteine => 2-trans,6-trans-Farnesal. Farnesylcysteine + Oxygen + H2O <=> 2-trans,6-trans-Farnesal + L-Cysteine + Hydrogen peroxide (R09562, EC 1.8.3.5, 1.8.3.6). Catalysed by prenylcysteine oxidase / farnesylcysteine lyase: 108330593.
  (2E,6E)-Farnesol <=> 2-trans,6-trans-Farnesal. (2E,6E)-Farnesol + NAD+ <=> 2-trans,6-trans-Farnesal + NADH + H+ (R10412, EC 1.1.1.354). Catalysed by NAD+-dependent farnesol dehydrogenase: 108343368.
  Geranylgeranyl diphosphate => Phytyl diphosphate. Geranylgeranyl diphosphate + 3 H+ + 3 NADPH <=> Phytyl diphosphate + 3 NADP+ (R02063, EC 1.3.1.83). Catalysed by geranylgeranyl diphosphate/geranylgeranyl-bacteriochlorophyllide a reductase: 108323777, 108338269.
  Geranylgeranyl diphosphate => all-trans-Nonaprenyl diphosphate. Geranylgeranyl diphosphate + 5 Isopentenyl diphosphate <=> all-trans-Nonaprenyl diphosphate + 5 Diphosphate (R09251, EC 2.5.1.85). Catalysed by all-trans-nonaprenyl-diphosphate synthase: 108334430.

## Modules complete in this genome
  C10-C20 isoprenoid biosynthesis, bacteria (M00364)
  C10-C20 isoprenoid biosynthesis, plants (M00366)
  C5 isoprenoid biosynthesis, mevalonate pathway (M00095)
  C5 isoprenoid biosynthesis, non-mevalonate pathway (M00096)
